Protein translocation > nucleus > nucleocytoplasmic transport > cargo receptor activities > transport karyopherin (XPO5)
Triticum dicoccoides, MapMan bin assignment (PLAZA 5.0)

Identifier: 23.5.1.2.13
Parent bin: Protein translocation > nucleus > nucleocytoplasmic transport > cargo receptor activities

Genes assigned to this bin (2):
- LOC119268142 (protein HASTY 1-like)
- TRIDC3AG029050
